EMBL GEMs Bartonella grahamii as4aup: Oxidative Phosphorylation
Organism: Bartonella grahamii as4aup
7 reactions and 9 genes.
The model file names no subsystems; reactions are grouped by the subsystem or pathway that their identifiers have in BiGG, VMH, KEGG or MetaCyc, so a group may be only a fragment of its pathway.

- 4 H+ [cytosol] + 0.5 O2 [cytosol] + Ubiquinol-8 [cytosol] → H2O [cytosol] + Ubiquinone-8 [cytosol] + 4 H+ [periplasm]. Cytochrome oxidase bo3 (ubiquinol-8: 4 protons) (periplasm), encoded by WP_012754542.1 and WP_012754543.1 and WP_012754544.1 and WP_012754545.1.
- Glycerol 3-phosphate + Ubiquinone-8 → Dihydroxyacetone phosphate + Ubiquinol-8 in the cytosol. Glycerol-3-phosphate dehydrogenase (ubiquinone-8), encoded by WP_026500739.1.
- L-Lactate + Ubiquinone-8 → Pyruvate + Ubiquinol-8 in the cytosol. L-Lactate dehydrogenase (ubiquinone) (EC 1.1.2.3), encoded by WP_012754680.1.
- L-Lactate + Menaquinone 8 → Menaquinol 8 + Pyruvate in the cytosol. L-Lactate dehydrogenase (menaquinone) (EC 1.1.2.3), encoded by WP_012754680.1.
- H+ + NADPH + Ubiquinone-8 → NADP+ + Ubiquinol-8 in the cytosol. NADPH Quinone Reductase (Ubiquinone-8), encoded by WP_015856467.1.
- H+ + NADPH + Ubiquinone → NADP+ + Ubiquinol in the cytosol. QRr, encoded by WP_015856467.1.
- H+ + NADPH + Oxidized thioredoxin → NADP+ + Reduced thioredoxin in the cytosol. Thioredoxin reductase (NADPH) (EC 1.8.1.9), encoded by WP_012754905.1 or (WP_012754458.1 and WP_012754905.1).